Coenzyme metabolism > prenylquinone biosynthesis > solanesyl diphosphate synthase activities > trans-long-chain prenyl diphosphate synthase (PPPS)
Arabidopsis thaliana, MapMan bin assignment (MapMan store resource 532)

Identifier: 7.8.2.2
Parent bin: Coenzyme metabolism > prenylquinone biosynthesis > solanesyl diphosphate synthase activities

Genes assigned to this bin (1):
- GPS1 (geranyl diphosphate synthase 1)
